Paraburkholderia kururiensis HAMBI 2494

Carbohydrate-active enzymes of this genome, by CAZy family (locus or protein name [GenBank protein]).
Taxonomy ID: 984307
Lineage: cellular organisms; Bacteria; Pseudomonadati; Pseudomonadota; Betaproteobacteria; Burkholderiales; Burkholderiaceae; Paraburkholderia
Glycoside Hydrolases (GH) in 32 proteins; GlycosylTransferases (GT) in 61 proteins; Carbohydrate Esterases (CE) in 5 proteins; Carbohydrate-Binding Modules (CBM) in 5 proteins

GH2 (1): U0042_11910 [WQD80981.1]
GH3 (1): U0042_02255 [WQD78552.1]
GH13 (1): U0042_04570 (TreY) [WQD78986.1]
GH15 (1): U0042_23900 [WQD77084.1]
GH19 (1): U0042_18585 [WQD76117.1]
GH23 (3): U0042_07340 [WQD80911.1]; U0042_15360 [WQD75540.1]; U0042_18415 [WQD76084.1]
GH23+CBM50+CBM50 (1): U0042_13770 [WQD80660.1]
GH28 (1): U0042_27720 [WQD81183.1]
GH31 (1): U0042_28140 [WQD77856.1]
GH39 (1): U0042_02640 [WQD78623.1]
GH42 (2): U0042_22480 [WQD76822.1]; U0042_05435 [WQD79147.1]
GH73 (1): U0042_18645 (FlgJ) [WQD76126.1]
GH77 (1): U0042_04575 (MalQ) [WQD78987.1]
GH93 (1): U0042_08575 [WQD79719.1]
GH102 (1): U0042_17090 [WQD75842.1]
GH103 (1): U0042_14385 (MltB) [WQD80768.1]
GH148 (1): U0042_22105 (fragment) [WQD76755.1]
GH171 (1): U0042_08340 [WQD79675.1]
GHnc (6): U0042_04325 [WQD80877.1]; U0042_19325 [WQD76250.1]; U0042_22650 [WQD76853.1]; U0042_10140 [WQD80004.1]; U0042_05255 [WQD79113.1]; U0042_10775 (MltG) [WQD80120.1]
GHnc+CE21 (1): U0042_12780 [WQD80476.1]
GHnc+GH13 (1): U0042_04600 [WQD78992.1]
GT2 (17): U0042_02660 [WQD78626.1]; U0042_23995 [WQD77101.1]; U0042_23155 (BcsA) [WQD76944.1]; U0042_03460 [WQD78781.1]; U0042_09660 [WQD79915.1]; U0042_11840 [WQD80308.1]; U0042_28815 [WQD77973.1]; U0042_22030 [WQD76740.1]; U0042_23990 [WQD77100.1]; U0042_11855 [WQD80311.1]; U0042_06180 [WQD79288.1]; U0042_27025 [WQD77655.1]; U0042_08850 [WQD79766.1]; U0042_23130 [WQD76939.1]; U0042_23110 [WQD76935.1]; U0042_22845 [WQD76889.1]; U0042_10665 [WQD80101.1]
GT4 (18): U0042_22040 [WQD76742.1]; U0042_22035 (fragment) [WQD76741.1]; U0042_11850 [WQD80310.1]; U0042_10725 [WQD80112.1]; U0042_13840 [WQD80672.1]; U0042_22050 [WQD76744.1]; U0042_18820 [WQD76160.1]; U0042_22795 [WQD76879.1]; U0042_22820 [WQD76884.1]; U0042_24000 [WQD81144.1]; U0042_23125 [WQD76938.1]; U0042_12755 (PelF) [WQD80472.1]; U0042_24190 [WQD77137.1]; U0042_11875 [WQD80980.1]; U0042_03765 [WQD78836.1]; U0042_11870 [WQD80314.1]; U0042_11945 [WQD80326.1]; U0042_10650 [WQD80098.1]
GT4+GT4 (2): U0042_10615 [WQD80092.1]; U0042_22810 [WQD76882.1]
GT5 (1): U0042_12625 (GlgA) [WQD80450.1]
GT19 (1): U0042_09255 (LpxB) [WQD79837.1]
GT20 (3): U0042_10735 (OtsA) [WQD80113.1]; U0042_13850 (OtsA) [WQD80674.1]; U0042_23685 (OtsA) [WQD77042.1]
GT21 (2): U0042_12605 (HpnI) [WQD80446.1]; U0042_04375 (HpnI) [WQD80880.1]
GT28 (1): U0042_16950 (MurG) [WQD75823.1]
GT30 (1): U0042_23170 (WaaA) [WQD76947.1]
GT35 (1): U0042_06485 [WQD79345.1]
GT41 (2): U0042_18900 [WQD76174.1]; U0042_18890 [WQD76172.1]
GT51 (4): U0042_10260 [WQD80026.1]; U0042_22445 [WQD76815.1]; U0042_17650 [WQD75946.1]; U0042_26965 (PbpC) [WQD77644.1]
GT83 (1): U0042_11400 [WQD80224.1]
GT104 (1): U0042_13910 (EarP) [WQD80682.1]
GT119 (2): U0042_16955 (FtsW) [WQD75824.1]; U0042_19855 (RodA) [WQD81089.1]
GTnc (4): U0042_03815 [WQD78845.1]; U0042_11925 [WQD80322.1]; U0042_10660 [WQD80100.1]; U0042_22785 [WQD76877.1]
CE4 (2): U0042_10060 (PuuE) [WQD79988.1]; U0042_08815 [WQD80938.1]
CE9 (1): U0042_20865 (NagA) [WQD76527.1]
CE11 (1): U0042_16915 (LpxC) [WQD75816.1]
CBM48+GH13 (2): U0042_04580 (TreZ) [WQD78988.1]; U0042_04590 (GlgB) [WQD78990.1]
CBM50 (2): U0042_00155 [WQD81220.1]; U0042_27375 [WQD77720.1]